UMP biosynthesis via salvage pathway in Halotalea alkalilenta

Class: Pyrimidine metabolism. Proteins placed by automatic annotation (unreviewed entries).

Sub-pathway: UMP from uracil
Step 1 of 1: uracil phosphoribosyltransferase (EC 2.4.2.9). Genes: upp (A5892_09390, A0A172YEL4)
  UMP + diphosphate = 5-phospho-alpha-D-ribose 1-diphosphate + uracil [RHEA:13017]
